Organism: Utricularia gibba
Source: MapMan bin assignment (PLAZA 5.0)

Genes assigned to this bin (4):
unitig_46.g18454 unitig_750.g28463 unitig_92.g28188 unitig_26.g8806

MapMan bin: Photosynthesis > photorespiration > glycine decarboxylase complex > lipoamide-containing component H-protein
Identifier: 1.3.4.4
Parent bin: Photosynthesis > photorespiration > glycine decarboxylase complex
